Organism: Cellulomonas terrae. Proteins placed by automatic annotation (unreviewed entries).

Sub-pathway: carbamoyl phosphate from L-arginine
Step 1 of 2: arginine deiminase (EC 3.5.3.6). Genes: arcA (CTE05_35710, A0A511JQ13)
  L-arginine + H2O = L-citrulline + NH4(+) [RHEA:19597]

Pathway: L-arginine degradation via ADI pathway (amino-acid degradation) in Cellulomonas terrae.
